Organism: Handroanthus impetiginosus. Proteins placed by automatic annotation (unreviewed entries).

Sub-pathway: 2-oxobutanoate from L-threonine
Step 1 of 1: threonine ammonia-lyase (EC 4.3.1.19). Genes: CDL12_22322 (A0A2G9GIM1), CDL12_18468 (A0A2G9GUI1), CDL12_16271 (A0A2G9H0U4)
  L-threonine = 2-oxobutanoate + NH4(+) [RHEA:22108]

Sub-pathway: L-isoleucine from 2-oxobutanoate
Step 1 of 4: acetolactate synthase (EC 2.2.1.6). Genes: CDL12_04813 (A0A2G9HY72)
  2 pyruvate + H(+) = (2S)-2-acetolactate + CO2 [RHEA:25249]
Step 2 of 4: ketol-acid reductoisomerase (NADP(+)) (EC 1.1.1.86); ketol-acid reductoisomerase [NAD(P)(+)] (EC 1.1.1.383). Genes: CDL12_04402 (A0A2G9HZE9)
  (2R)-2,3-dihydroxy-3-methylbutanoate + NADP(+) = (2S)-2-acetolactate + NADPH + H(+) [RHEA:22068]
  (2R,3R)-2,3-dihydroxy-3-methylpentanoate + NADP(+) = (S)-2-ethyl-2-hydroxy-3-oxobutanoate + NADPH + H(+) [RHEA:13493]
Step 3 of 4: dihydroxy-acid dehydratase (EC 4.2.1.9). Genes: CDL12_10571 (A0A2G9HGU1)
  (2R,3R)-2,3-dihydroxy-3-methylpentanoate = (S)-3-methyl-2-oxopentanoate + H2O [RHEA:27694]
  (2R)-2,3-dihydroxy-3-methylbutanoate = 3-methyl-2-oxobutanoate + H2O [RHEA:24809]

Not placed at a step:
Other members. Genes: CDL12_19434 (A0A2G9GRU2), CDL12_16186 (A0A2G9H1P3), CDL12_06913 (A0A2G9HSA1)

Pathway: L-isoleucine biosynthesis (amino-acid biosynthesis) in Handroanthus impetiginosus.
